16bestgem Saccharina japonica: aliphatic glucosinolate biosynthesis, side chain elongation cycle
Organism: Saccharina japonica
5 reactions.

1. RXN-18201
   3-carboxy-10-(methylsulfanyl)-2-oxodecanoate + H+ => 10-(methylsulfanyl)-2-oxodecanoate + CO2  (cytosol)

2. RXN-18203
   3-carboxy-9-(methylsulfanyl)-2-oxononanoate + H+ => CO2 + 9-(methylsulfanyl)-2-oxononanoate  (cytosol)

3. RXN-18205
   3-carboxy-8-(methylsulfanyl)-2-oxooctanoate + H+ => 8-(methylsulfanyl)-2-oxooctanoate + CO2  (cytosol)

4. RXN-18207
   3-carboxy-7-(methylsulfanyl)-2-oxoheptanoate + H+ => 7-(methylsulfanyl)-2-oxoheptanoate + CO2  (cytosol)

5. RXN-18209
   3-carboxy-6-(methylsulfanyl)-2-oxohexanoate + H+ => 6-(methylsulfanyl)-2-oxohexanoate + CO2  (cytosol)